Reactions with no subsystem in unclassified Clostridiales (metagenomic species pangenome msp_0323) (part 1 of 3)
Subsystem of Gut microbiome atlas model msp_0323, a genome-scale metabolic model of unclassified Clostridiales (metagenomic species pangenome msp_0323). It holds 462 reactions.

1. Raffinose:raffinose alpha-D-galactosyltransferase, EC 2.4.1.166
   2 Melitose ⇌ Sucrose + 1F-alpha-D-Galactosylraffinose  (cytosol)

2. Triphosphate phosphohydrolase, EC 3.6.1.25, 3.6.1.1
   Phosphate + PPi → H2O + Triphosphate  (cytosol)

3. ATP:polyphosphate phosphotransferase, EC 2.7.4.1
   ADP + H+ + Triphosphate → ATP + PPi  (cytosol)

4. adenylate kinase (Inorganic triphosphate), EC 2.7.4.3
   AMP + H+ + Triphosphate ⇌ ADP + PPi  (cytosol)

5. Adenosine 3',5'-bisphosphate 3'(2')-phosphohydrolase, EC 3.1.3.7
   H2O + Adenosine 3-5-bisphosphate → Phosphate + AMP + H+  (cytosol)

6. ATP:D-fructose 6-phosphotransferase, EC 2.7.1.1, 2.7.1.4
   ATP + D-Fructose → ADP + D-fructose-6-phosphate  (cytosol)

7. Pyrophosphate:D-fructose-6-phosphate 1-phosphotransferase, EC 2.7.1.90
   PPi + D-fructose-6-phosphate → Phosphate + H+ + D-fructose-1,6-bisphosphate  (cytosol)

8. CTP:D-fructose-6-phosphate 1-phosphotransferase, EC 2.7.1.11
   CTP + D-fructose-6-phosphate → CDP + D-fructose-1,6-bisphosphate  (cytosol)

9. CTP:pyruvate O2-phosphotransferase, EC 2.7.1.40
   Phosphoenolpyruvate + CDP → Pyruvate + CTP  (cytosol)

10. 2-Acetolactate pyruvate-lyase (carboxylating), EC 2.2.1.6
   TPP + ALCTT ⇌ Pyruvate + 2-Hydroxyethyl-ThPP  (cytosol)

11. rxn05938, EC 1.2.7.1
   CoA + Pyruvate + Oxidizedferredoxin → CO2 + Acetyl-CoA + H+ + Reducedferredoxin  (cytosol)

12. Acetyl-CoA:maltose O-acetyltransferase, EC 2.3.1.79
   Acetyl-CoA + Maltose → CoA + Acetyl-maltose  (cytosol)

13. Acetyl-CoA:carbon-dioxide ligase (ADP-forming), EC 6.4.1.2
   Acetyl-CoA + Carboxybiotin-carboxyl-carrier protein → Malonyl-CoA + Holo-[carboxylase]  (cytosol)

14. Biomass_Bacteria
   54.613 H2O + 59.98 ATP + 0.001787 NAD + 4.5e-05 NADH + 0.000335 NADPH + 0.000112 NADP + 0.000168 CoA + 0.01128 NH3 + 0.000223 FAD + 0.000223 Pyridoxal phosphate + 0.000223 S-Adenosyl-L-methionine + 0.000279 Acetyl-CoA + 0.2557 L-Glutamate + 0.000223 Heme + 0.003008 Mn2+ + 0.5953 Glycine + 0.003008 Zn2+ + 0.4991 L-Alanine + 0.2091 GTP + 0.3334 L-Lysine + 0.2342 L-Aspartate + 0.000223 GSH + 0.00376 Sulfate + 0.2874 L-Arginine + 0.1298 CTP + 0.2557 L-Glutamine + 0.2097 L-Serine + 0.000223 TPP + 0.003008 Cu2+ + 0.1493 L-Methionine + 0.1401 UTP + 0.004512 Ca2+ + 0.05523 L-Tryptophan + 0.18 L-Phenylalanine + 0.134 L-Tyrosine + 3.1e-05 Malonyl-CoA + 9.8e-05 Succinyl-CoA + 0.08899 L-Cysteine + 0.000223 Tetrahydrofolate + 0.004512 Cl- + 0.4378 L-Leucine + 0.02481 dATP + 0.03327 Putrescine + 0.0921 L-Histidine + 0.000223 5-10-Methylenetetrahydrofolate + 0.2148 L-Proline + 0.2342 L-Asparagine + 0.003008 Co2+ + 0.4119 L-Valine + 0.2465 L-Threonine + 0.000223 10-Formyltetrahydrofolate + 0.000223 Chorismate + 0.000223 Riboflavin + 0.02561 dGTP + 0.007519 Mg + 0.006744 Spermidine + 0.2823 L-Isoleucine + 0.000223 5-Methyltetrahydrofolate + 0.02561 dCTP + 0.02481 TTP + 0.000223 Siroheme + 5.5e-05 Bactoprenyl diphosphate + 0.006767 Fe2+ + 0.006767 fe3 + 0.001345 two linked disacharide tripeptide murein units (uncrosslinked, middle of chain) + 0.000605 two disacharide linked murein units, tripeptide crosslinked tetrapeptide (A2pm->D-ala) (middle of chain) + 0.005381 two linked disacharide tetrapeptide murein units (uncrosslinked, middle of chain) + 0.005448 two disacharide linked murein units, tetrapeptide corsslinked tetrapeptide (A2pm->D-ala) (middle of chain) + 0.000673 three disacharide linked murein units (tetrapeptide crosslinked tetrapeptide (A2pm->D-ala) & tetrapeptide corsslinked tetrapeptide (A2pm->D-ala)) (middle of chain) → 59.81 ADP + 58.8062 Phosphate + 0.7498 PPi + 59.81 H+ + Biomass  (cytosol)

15. biotin-carboxyl-carrier-protein:carbon-dioxide ligase (ADP-forming), EC 6.3.4.14
   ATP + H2CO3 + Holo-[carboxylase] ⇌ ADP + Phosphate + H+ + Carboxybiotin-carboxyl-carrier protein  (cytosol)

16. D-glucose O-acetyltransferase, EC 2.3.1.79
   Acetyl-CoA + D-Glucose → CoA + 6-Acetyl-D-glucose  (cytosol)

17. Spermidine acetyltransferase (N8), EC 2.3.1.57
   Acetyl-CoA + Spermidine → CoA + H+ + N8-Acetylspermidine  (cytosol)

18. Spermidine acetyltransferase (spermine), EC 2.3.1.57
   2 Acetyl-CoA + Spermine → 2 CoA + 2 H+ + N1,N12-Diacetylspermine  (cytosol)

19. Acetyl-CoA:histone acetyltransferase, EC 2.3.1.48
   Acetyl-CoA + Histone-L-lysine → CoA + Acetylhistone  (cytosol)

20. L-Glutamate:ferredoxin oxidoreductase (transaminating), EC 1.4.7.1
   2 L-Glutamate + Oxidizedferredoxin ⇌ 2-Oxoglutarate + L-Glutamine + 2 H+ + Reducedferredoxin  (cytosol)

21. 4-Hydroxy-L-glutamate:2-oxoglutarate aminotransferase, EC 2.6.1.23, 2.6.1.1
   2-Oxoglutarate + 4-Hydroxy-L-glutamate ⇌ L-Glutamate + 4-Hydroxy-2-oxoglutarate  (cytosol)

22. 10-Formyltetrahydrofolate:L-glutamate ligase (ADP-forming), EC 6.3.2.12, 6.3.2.17
   ATP + L-Glutamate + 10-Formyltetrahydrofolate → ADP + Phosphate + H+ + 10-Formyl-THF-L-glutamate  (cytosol)

23. 10-Formyltetrahydrofolyl L-glutamate:L-glutamate gamma-ligase, EC 6.3.2.17
   ATP + L-Glutamate + 10-Formyl-THF-L-glutamate → ADP + Phosphate + H+ + 10-Formyl-THF-polyglutamate  (cytosol)

24. D-Lysine:2-oxoglutarate aminotransferase, EC 2.6.1.21
   2-Oxoglutarate + D-Lysine ⇌ L-Glutamate + 2-Oxo-6-aminocaproate  (cytosol)

25. Oxalosuccinate:NADP+ oxidoreductase (decarboxylating), EC 1.1.1.42
   NADPH + CO2 + 2-Oxoglutarate → NADP + 2 H+ + Oxalosuccinate  (cytosol)

26. 2-oxoglutarate synthase (rev), EC 1.2.7.3
   CO2 + H+ + Succinyl-CoA + Reducedferredoxin ⇌ CoA + 2-Oxoglutarate + Oxidizedferredoxin  (cytosol)

27. rxn11732, EC 1.1.1.95
   NADH + 2-Oxoglutarate + H+ → NAD + 2-Hydroxyglutarate  (cytosol)

28. Reduced ferredoxin:H+ oxidoreductase, EC 1.12.7.2
   2 Oxidizedferredoxin + H2 → 2 H+ + 2 Reducedferredoxin  (cytosol)

29. Ferredoxin:NADP+ oxidoreductase, EC 1.18.1.2
   NADP + H+ + Reducedferredoxin ⇌ NADPH + Oxidizedferredoxin  (cytosol)

30. 2-oxobutanoate:ferredoxin 2-oxidoreductase (CoA-propionylating), EC 1.2.7.1, 1.2.7.2
   CoA + 2-Oxobutyrate + Oxidizedferredoxin ⇌ CO2 + H+ + Propionyl-CoA + Reducedferredoxin  (cytosol)

31. Phosphoenolpyruvate:protein-L-histidine N-pros-phosphotransferase, EC 2.7.3.9
   Pyruvate + H+ + Protein N-pros-phosphohistidine → Phosphoenolpyruvate + Protein histidine  (cytosol)

32. UTP:pyruvate O2-phosphotransferase, EC 2.7.1.40
   UDP + Phosphoenolpyruvate → Pyruvate + UTP  (cytosol)

33. PDH2, EC 1.2.7.1
   CoA + Pyruvate + FMN + H+ → CO2 + Acetyl-CoA + FMNH2  (cytosol)

34. TMDSf, EC 2.1.1.45
   5-10-Methylenetetrahydrofolate + dUMP + FMNH2 ⇌ FMN + Tetrahydrofolate + dTMP  (cytosol)

35. 5,6,7,8-Tetrahydrofolate:NAD+ oxidoreductase, EC 1.5.1.3
   NAD + Tetrahydrofolate → NADH + 3 H+ + Folate  (cytosol)

36. 5,6,7,8-Tetrahydrofolate:NADP+ oxidoreductase, EC 1.5.1.3
   NADP + Tetrahydrofolate → NADPH + 3 H+ + Folate  (cytosol)

37. 4-oxalcitromalate aldolase, EC 4.1.3.17
   4-oxalcitromalate ⇌ Pyruvate + Oxaloacetate  (cytosol)

38. Hypothetical enzyme
   H2O + Pyruvate + Glyceraldehyde3-phosphate → Phosphate + CO2 + 1-Deoxy-D-xylulose  (cytosol)

39. thiazole synthesis from xylulose
   L-Tyrosine + L-Cysteine + 1-Deoxy-D-xylulose → H2O + CO2 + NH3 + Pyruvate + 2 H+ + 4-Methyl-5--2-hydroxyethyl-thiazole + 4-Hydroxy-benzylalcohol  (cytosol)

40. rxn90004, EC 2.7.1.40
   Pyruvate + dCTP ⇌ Phosphoenolpyruvate + dCDP  (cytosol)

41. ITP:pyruvate O2-phosphotransferase, EC 2.7.1.40
   Phosphoenolpyruvate + IDP → Pyruvate + ITP  (cytosol)

42. rxn90005, EC 2.7.1.40
   Pyruvate + TTP ⇌ Phosphoenolpyruvate + dTDP  (cytosol)

43. ITP:D-fructose-6-phosphate 1-phosphotransferase, EC 2.7.1.11
   ITP + D-fructose-6-phosphate → IDP + D-fructose-1,6-bisphosphate  (cytosol)

44. adentylate kinase (ITP), EC 2.7.4.3
   AMP + ITP ⇌ ADP + IDP  (cytosol)

45. ITP:Sedoheptulose 7-phosphate 1-phosphotransferase, EC 2.7.1.11
   ITP + Sedoheptulose7-phosphate → IDP + Sedoheptulose 1,7-bisphosphate  (cytosol)

46. 4-hydroxy-benzyl-alcohol dehydrogenase
   NAD + 4-Hydroxy-benzylalcohol ⇌ NADH + H+ + p-Hydroxybenzaldehyde  (cytosol)

47. UTP:D-fructose-6-phosphate 1-phosphotransferase, EC 2.7.1.11
   UTP + D-fructose-6-phosphate → UDP + D-fructose-1,6-bisphosphate  (cytosol)

48. UTP:Sedoheptulose 7-phosphate 1-phosphotransferase, EC 2.7.1.11
   UTP + Sedoheptulose7-phosphate → UDP + Sedoheptulose 1,7-bisphosphate  (cytosol)

49. UDP-N-acetylglucosamine diphosphorylase, EC 2.7.7.23
   UTP + N-Acetyl-D-glucosamine1-phosphate ⇌ PPi + UDP-N-acetyl-D-galactosamine  (cytosol)

50. UDP-N-acetyl-D-galactosamine:D-glucuronyl-N-acetyl-1,3-beta-D-, EC 2.4.1.175
   UDP-N-acetyl-D-galactosamine + D-Glucuronyl-N-acetyl-1,3-beta-D-galactosaminylproteoglycan ⇌ UDP + N-Acetyl-beta-D-galactosaminyl-1,4-beta-D-glucuronyl-N-acetyl-1,3- beta-D-galactosaminylproteoglycan  (cytosol)

51. UDP-N-acetyl-D-galactosamine pyrophosphohydrolase (periplasm), EC 3.6.1.45
   H2O + UDP-N-acetyl-D-galactosamine → UMP + N-Acetyl-D-galactosamine 1-phosphate  (cytosol)

52. UDPMurAc(oyl-L-Ala-D-gamma-Glu-L-Lys-D-Ala-D-Ala):undecaprenyl-, EC 2.7.8.13
   Undecaprenylphosphate + UDP-N-acetylmuramoyl-L-alanyl-D-glutamyl-L-lysyl-D-alanyl-D-alanine ⇌ UMP + N-acetylmuramoyl-L-alanyl-D-glutamyl-L-lysyl-D-alanyl-D-alanine-diphosphoundecaprenol  (cytosol)

53. UDP-N-acetylglucosamine-N-acetylmuramyl-(pentapeptide)pyrophosphoryl-undecaprenol N-acetylglucosamine transferase, EC 2.4.1.227
   UDP-N-acetylglucosamine + N-acetylmuramoyl-L-alanyl-D-glutamyl-L-lysyl-D-alanyl-D-alanine-diphosphoundecaprenol ⇌ UDP + Undecaprenyl-diphospho-N-acetylmuramoyl-(N-acetylglucosamine)-L-alanyl-D-glutamyl-L-lysyl-D-alanyl-D-alanine  (cytosol)

54. Undecaprenyl-diphospho-N-acetylmuramoyl-(N-acetylglucosamine)-, EC 6.3.1.2
   ATP + NH3 + Undecaprenyl-diphospho-N-acetylmuramoyl-(N-acetylglucosamine)-L-alanyl-D-glutamyl-L-lysyl-D-alanyl-D-alanine → ADP + Phosphate + H+ + Undecaprenyl-diphospho-N-acetylmuramoyl-(N-acetylglucosamine)-L-alanyl-D-glutaminyl-L-lysyl-D-alanyl-D-alanine  (cytosol)

55. (S)-2-Aceto-2-hydroxybutanoate pyruvate-lyase (carboxylating), EC 2.2.1.6
   2-Oxobutyrate + 2-Hydroxyethyl-ThPP → TPP + 2-Aceto-2-hydroxybutanoate  (cytosol)

56. D-xylulose-5-phosphate:thiamin diphosphate, EC 2.2.1.1, 2.2.1.3
   TPP + D-Xylulose5-phosphate ⇌ Glyceraldehyde3-phosphate + 2-(1,2-Dihydroxyethyl)-TPP  (cytosol)

57. D-Sedoheptulose-7-phosphate:thiamin diphosphate, EC 2.2.1.1
   TPP + Sedoheptulose7-phosphate ⇌ ribose-5-phosphate + 2-(1,2-Dihydroxyethyl)-TPP  (cytosol)

58. thiamin diphosphatase, extracellular, EC 3.1.3.2
   2 H2O + TPP → 2 Phosphate + 2 H+ + Thiamin  (cytosol)

59. CTP:Sedoheptulose 7-phosphate 1-phosphotransferase, EC 2.7.1.11
   CTP + Sedoheptulose7-phosphate → CDP + Sedoheptulose 1,7-bisphosphate  (cytosol)

60. CDP-diacylglycerol synthetase (n-C12:0), EC 2.7.7.41
   CTP + 1,2-didodecanoyl-sn-glycerol 3-phosphate ⇌ PPi + CDP-1,2-didodecanoylglycerol  (cytosol)

61. Phosphatidylglycerol synthase (n-C12:0), EC 2.7.8.5
   Glycerol-3-phosphate + CDP-1,2-didodecanoylglycerol ⇌ CMP + Phosphatidylglycerophosphate didodecanoyl  (cytosol)

62. phosphatidylglycerol phosphate phosphatase (n-C14:0), EC 3.1.3.27
   H2O + Phosphatidylglycerophosphate didodecanoyl → Phosphate + H+ + Phosphatidylglycerol didodecanoyl  (cytosol)

63. Phosphatidylserine syntase (n-C12:0), EC 2.7.8.8
   L-Serine + CDP-1,2-didodecanoylglycerol → CMP + H+ + phosphatidylserine didodecanoyl  (cytosol)

64. Phosphatidylserine decarboxylase (n-C12:0), EC 4.1.1.65
   2 H+ + phosphatidylserine didodecanoyl ⇌ CO2 + phosphatidylethanolamine didodecanoyl  (cytosol)

65. CDP-diacylglycerol synthetase (n-C14:0), EC 2.7.7.41
   CTP + 1,2-ditetradecanoyl-sn-glycerol 3-phosphate ⇌ PPi + CDP-1,2-ditetradecanoylglycerol  (cytosol)

66. Phosphatidylglycerol synthase (n-C14:0), EC 2.7.8.5
   Glycerol-3-phosphate + CDP-1,2-ditetradecanoylglycerol ⇌ CMP + Phosphatidylglycerophosphate ditetradecanoyl  (cytosol)

67. phosphatidylglycerol phosphate phosphatase (n-C14:0), EC 3.1.3.27
   H2O + Phosphatidylglycerophosphate ditetradecanoyl → Phosphate + H+ + Phosphatidylglycerol ditetradecanoyl  (cytosol)

68. Phosphatidylserine syntase (n-C14:0), EC 2.7.8.8
   L-Serine + CDP-1,2-ditetradecanoylglycerol → CMP + H+ + phosphatidylserine ditetradecanoyl  (cytosol)

69. Phosphatidylserine decarboxylase (n-C14:0), EC 4.1.1.65
   2 H+ + phosphatidylserine ditetradecanoyl ⇌ CO2 + phosphatidylethanolamine ditetradecanoyl  (cytosol)

70. CDP-diacylglycerol synthetase (n-C14:1), EC 2.7.7.41
   CTP + 1,2-ditetradec-7-enoyl-sn-glycerol 3-phosphate ⇌ PPi + CDP-1,2-ditetradec-7-enoylglycerol  (cytosol)

71. Phosphatidylglycerol synthase (n-C14:1), EC 2.7.8.5
   Glycerol-3-phosphate + CDP-1,2-ditetradec-7-enoylglycerol ⇌ CMP + Phosphatidylglycerophosphate ditetradec-7-enoyl  (cytosol)

72. phosphatidylglycerol phosphate phosphatase (n-C14:1), EC 3.1.3.27
   H2O + Phosphatidylglycerophosphate ditetradec-7-enoyl → Phosphate + H+ + Phosphatidylglycerol ditetradec-7-enoyl  (cytosol)

73. Phosphatidylserine syntase (n-C14:1), EC 2.7.8.8
   L-Serine + CDP-1,2-ditetradec-7-enoylglycerol → CMP + H+ + phosphatidylserine ditetradec-7-enoyl  (cytosol)

74. Phosphatidylserine decarboxylase (n-C14:1), EC 4.1.1.65
   2 H+ + phosphatidylserine ditetradec-7-enoyl ⇌ CO2 + phosphatidylethanolamine ditetradec-7-enoyl  (cytosol)

75. CDP-diacylglycerol synthetase (n-C16:0), EC 2.7.7.41
   CTP + 1,2-dihexadecanoyl-sn-glycerol 3-phosphate ⇌ PPi + CDP-1,2-dihexadecanoylglycerol  (cytosol)

76. Phosphatidylglycerol synthase (n-C16:0), EC 2.7.8.5
   Glycerol-3-phosphate + CDP-1,2-dihexadecanoylglycerol → CMP + Phosphatidylglycerophosphate dihexadecanoyl  (cytosol)

77. phosphatidylglycerol phosphate phosphatase (n-C16:0), EC 3.1.3.27
   H2O + Phosphatidylglycerophosphate dihexadecanoyl → Phosphate + H+ + Phosphatidylglycerol dihexadecanoyl  (cytosol)

78. Phosphatidylserine syntase (n-C16:0), EC 2.7.8.8
   L-Serine + CDP-1,2-dihexadecanoylglycerol → CMP + H+ + phosphatidylserine dihexadecanoyl  (cytosol)

79. Phosphatidylserine decarboxylase (n-C16:0), EC 4.1.1.65
   2 H+ + phosphatidylserine dihexadecanoyl ⇌ CO2 + phosphatidylethanolamine dihexadecanoyl  (cytosol)

80. CDP-diacylglycerol synthetase (n-C16:1), EC 2.7.7.41
   CTP + 1,2-dihexadec-9-enoyl-sn-glycerol 3-phosphate ⇌ PPi + CDP-1,2-dihexadec-9-enoylglycerol  (cytosol)

81. Phosphatidylglycerol synthase (n-C16:1), EC 2.7.8.5
   Glycerol-3-phosphate + CDP-1,2-dihexadec-9-enoylglycerol ⇌ CMP + Phosphatidylglycerophosphate dihexadec-9-enoyl  (cytosol)

82. phosphatidylglycerol phosphate phosphatase (n-C16:1), EC 3.1.3.27
   H2O + Phosphatidylglycerophosphate dihexadec-9-enoyl → Phosphate + H+ + Phosphatidylglycerol dihexadec-9-enoyl  (cytosol)

83. Phosphatidylserine syntase (n-C16:1), EC 2.7.8.8
   L-Serine + CDP-1,2-dihexadec-9-enoylglycerol → CMP + H+ + phosphatidylserine dihexadec-9-enoyl  (cytosol)

84. Phosphatidylserine decarboxylase (n-C16:1), EC 4.1.1.65
   2 H+ + phosphatidylserine dihexadec-9-enoyl ⇌ CO2 + phosphatidylethanolamine dihexadec-9enoyl  (cytosol)

85. CDP-diacylglycerol synthetase (n-C18:0), EC 2.7.7.41
   CTP + 1,2-dioctadecanoyl-sn-glycerol 3-phosphate ⇌ PPi + CDP-1,2-dioctadecanoylglycerol  (cytosol)

86. Phosphatidylglycerol synthase (n-C18:0), EC 2.7.8.5
   Glycerol-3-phosphate + CDP-1,2-dioctadecanoylglycerol ⇌ CMP + Phosphatidylglycerophosphate dioctadecanoyl  (cytosol)

87. phosphatidylglycerol phosphate phosphatase (n-C18:0), EC 3.1.3.27
   H2O + Phosphatidylglycerophosphate dioctadecanoyl → Phosphate + H+ + Phosphatidylglycerol dioctadecanoyl  (cytosol)

88. Phosphatidylserine syntase (n-C18:0), EC 2.7.8.8
   L-Serine + CDP-1,2-dioctadecanoylglycerol → CMP + H+ + phosphatidylserine dioctadecanoyl  (cytosol)

89. Phosphatidylserine decarboxylase (n-C18:0), EC 4.1.1.65
   2 H+ + phosphatidylserine dioctadecanoyl ⇌ CO2 + phosphatidylethanolamine dioctadecanoyl  (cytosol)

90. CDP-diacylglycerol synthetase (n-C18:1), EC 2.7.7.41
   CTP + 1,2-dioctadec-11-enoyl-sn-glycerol 3-phosphate ⇌ PPi + CDP-1,2-dioctadec-11-enoylglycerol  (cytosol)

91. Phosphatidylglycerol synthase (n-C18:1), EC 2.7.8.5
   Glycerol-3-phosphate + CDP-1,2-dioctadec-11-enoylglycerol ⇌ CMP + Phosphatidylglycerophosphate dioctadec-11-enoyl  (cytosol)

92. phosphatidylglycerol phosphate phosphatase (n-C18:1), EC 3.1.3.27
   H2O + Phosphatidylglycerophosphate dioctadec-11-enoyl → Phosphate + H+ + Phosphatidylglycerol dioctadec-11-enoyl  (cytosol)

93. Phosphatidylserine syntase (n-C18:1), EC 2.7.8.8
   L-Serine + CDP-1,2-dioctadec-11-enoylglycerol → CMP + H+ + phosphatidylserine dioctadec-11-enoyl  (cytosol)

94. Phosphatidylserine decarboxylase (n-C18:1), EC 4.1.1.65
   2 H+ + phosphatidylserine dioctadec-11-enoyl ⇌ CO2 + phosphatidylethanolamine dioctadec-11-enoyl  (cytosol)

95. ribonucleoside-triphosphate reductase (CTP) (flavodoxin)
   CTP + flavodoxin (reduced) ⇌ H2O + dCTP + flavodoxin (oxidized)  (cytosol)

96. flavodoxin reductase (NADPH), EC 1.18.1.2
   NADPH + H+ + flavodoxin (oxidized) ⇌ NADP + flavodoxin (reduced)  (cytosol)

97. ribonucleoside-triphosphate reductase (ATP) (flavodoxin)
   ATP + flavodoxin (reduced) ⇌ H2O + dATP + flavodoxin (oxidized)  (cytosol)

98. rxn90003, EC 2.7.2.3
   H+ + dATP + 3-Phosphoglycerate ⇌ dADP + 1,3-Bisphospho-D-glycerate  (cytosol)

99. 3-Phospho-D-glyceroyl phosphate phosphohydrolase, EC 3.6.1.7
   H2O + 1,3-Bisphospho-D-glycerate → Phosphate + 2 H+ + 3-Phosphoglycerate  (cytosol)

100. rxn90002, EC 2.7.2.3
   H+ + 3-Phosphoglycerate + dGTP ⇌ 1,3-Bisphospho-D-glycerate + dGDP  (cytosol)

101. mevalonate kinase (ctp), EC 2.7.1.36
   CTP + Mevalonic acid → CDP + 5-phosphomevalonate  (cytosol)

102. phosphopantothenate-cysteine ligase, EC 6.3.2.5
   CTP + L-Cysteine + 4-phosphopantothenate → Phosphate + H+ + CDP + (R)-4'-Phosphopantothenoyl-L-cysteine  (cytosol)

103. isoheptadecanoyl-phosphatidate cytidylyltransferase, EC 2.7.7.41
   CTP + 1,2-diisoheptadecanoyl-sn-glycerol 3-phosphate ⇌ PPi + CDP-1,2-diisoheptadecanoylglycerol  (cytosol)

104. isoheptadecanoyl-CDPdiacylglycerol-serine O-phosphatidyltransferase, EC 2.7.8.8
   L-Serine + CDP-1,2-diisoheptadecanoylglycerol → CMP + H+ + Diisoheptadecanoylphosphatidylserine  (cytosol)

105. isoheptadecanoyl-CDPdiacylglycerol:sn-glycerol-3-phosphate 3-phosphatidyltransferase, EC 2.7.8.5
   Glycerol-3-phosphate + CDP-1,2-diisoheptadecanoylglycerol → CMP + Diisoheptadecanoylphosphatidylglycerophosphate  (cytosol)

106. isoheptadecanoyl-Phosphatidylglycerophosphate phosphohydrolase, EC 3.1.3.27
   H2O + Diisoheptadecanoylphosphatidylglycerophosphate → Phosphate + H+ + Diisoheptadecanoylphosphatidylglycerol  (cytosol)

107. anteisoheptadecanoyl-phosphatidate cytidylyltransferase, EC 2.7.7.41
   CTP + 1,2-dianteisoheptadecanoyl-sn-glycerol 3-phosphate ⇌ PPi + CDP-1,2-dianteisoheptadecanoylglycerol  (cytosol)

108. anteisoheptadecanoyl-CDPdiacylglycerol-serine O-phosphatidyltransferase, EC 2.7.8.8
   L-Serine + CDP-1,2-dianteisoheptadecanoylglycerol → CMP + H+ + Dianteisoheptadecanoylphosphatidylserine  (cytosol)

109. anteisoheptadecanoyl-CDPdiacylglycerol:sn-glycerol-3-phosphate 3-phosphatidyltransferase, EC 2.7.8.5
   Glycerol-3-phosphate + CDP-1,2-dianteisoheptadecanoylglycerol → CMP + Dianteisoheptadecanoylphosphatidylglycerophosphate  (cytosol)

110. anteisoheptadecanoyl-Phosphatidylglycerophosphate phosphohydrolase, EC 3.1.3.27
   H2O + Dianteisoheptadecanoylphosphatidylglycerophosphate → Phosphate + H+ + Dianteisoheptadecanoylphosphatidylglycerol  (cytosol)

111. isotetradecanoyl-phosphatidate cytidylyltransferase, EC 2.7.7.41
   CTP + 1,2-diisotetradecanoyl-sn-glycerol 3-phosphate ⇌ PPi + CDP-1,2-diisotetradecanoylglycerol  (cytosol)

112. isotetradecanoyl-CDPdiacylglycerol-serine O-phosphatidyltransferase, EC 2.7.8.8
   L-Serine + CDP-1,2-diisotetradecanoylglycerol → CMP + H+ + Diisotetradecanoylphosphatidylserine  (cytosol)

113. isotetradecanoyl-CDPdiacylglycerol:sn-glycerol-3-phosphate 3-phosphatidyltransferase, EC 2.7.8.5
   Glycerol-3-phosphate + CDP-1,2-diisotetradecanoylglycerol → CMP + Diisotetradecanoylphosphatidylglycerophosphate  (cytosol)

114. isotetradecanoyl-Phosphatidylglycerophosphate phosphohydrolase, EC 3.1.3.27
   H2O + Diisotetradecanoylphosphatidylglycerophosphate → Phosphate + H+ + Diisotetradecanoylphosphatidylglycerol  (cytosol)

115. isopentadecanoyl-phosphatidate cytidylyltransferase, EC 2.7.7.41
   CTP + 1,2-diisopentadecanoyl-sn-glycerol 3-phosphate ⇌ PPi + CDP-1,2-diisopentadecanoylglycerol  (cytosol)

116. isopentadecanoyl-CDPdiacylglycerol-serine O-phosphatidyltransferase, EC 2.7.8.8
   L-Serine + CDP-1,2-diisopentadecanoylglycerol → CMP + H+ + Diisopentadecanoylphosphatidylserine  (cytosol)

117. isopentadecanoyl-CDPdiacylglycerol:sn-glycerol-3-phosphate 3-phosphatidyltransferase, EC 2.7.8.5
   Glycerol-3-phosphate + CDP-1,2-diisopentadecanoylglycerol → CMP + Diisopentadecanoylphosphatidylglycerophosphate  (cytosol)

118. isopentadecanoyl-Phosphatidylglycerophosphate phosphohydrolase, EC 3.1.3.27
   H2O + Diisopentadecanoylphosphatidylglycerophosphate → Phosphate + H+ + Diisopentadecanoylphosphatidylglycerol  (cytosol)

119. anteisopentadecanoyl-phosphatidate cytidylyltransferase, EC 2.7.7.41
   CTP + 1,2-dianteisopentadecanoyl-sn-glycerol 3-phosphate ⇌ PPi + CDP-1,2-dianteisopentadecanoylglycerol  (cytosol)

120. anteisopentadecanoyl-CDPdiacylglycerol-serine O-phosphatidyltransferase, EC 2.7.8.8
   L-Serine + CDP-1,2-dianteisopentadecanoylglycerol → CMP + H+ + Dianteisopentadecanoylphosphatidylserine  (cytosol)

121. anteisopentadecanoyl-CDPdiacylglycerol:sn-glycerol-3-phosphate 3-phosphatidyltransferase, EC 2.7.8.5
   Glycerol-3-phosphate + CDP-1,2-dianteisopentadecanoylglycerol → CMP + Dianteisopentadecanoylphosphatidylglycerophosphate  (cytosol)

122. anteisopentadecanoyl-Phosphatidylglycerophosphate phosphohydrolase, EC 3.1.3.27
   H2O + Dianteisopentadecanoylphosphatidylglycerophosphate → Phosphate + H+ + Dianteisopentadecanoylphosphatidylglycerol  (cytosol)

123. isohexadecanoyl-phosphatidate cytidylyltransferase, EC 2.7.7.41
   CTP + 1,2-diisohexadecanoyl-sn-glycerol 3-phosphate ⇌ PPi + CDP-1,2-diisohexadecanoylglycerol  (cytosol)

124. isohexadecanoyl-CDPdiacylglycerol-serine O-phosphatidyltransferase, EC 2.7.8.8
   L-Serine + CDP-1,2-diisohexadecanoylglycerol → CMP + H+ + Diisohexadecanoylphosphatidylserine  (cytosol)

125. isohexadecanoyl-CDPdiacylglycerol:sn-glycerol-3-phosphate 3-phosphatidyltransferase, EC 2.7.8.5
   Glycerol-3-phosphate + CDP-1,2-diisohexadecanoylglycerol → CMP + Diisohexadecanoylphosphatidylglycerophosphate  (cytosol)

126. isohexadecanoyl-Phosphatidylglycerophosphate phosphohydrolase, EC 3.1.3.27
   H2O + Diisohexadecanoylphosphatidylglycerophosphate → Phosphate + H+ + Diisohexadecanoylphosphatidylglycerol  (cytosol)

127. D-Glucose-6-phosphate ketol-isomerase, EC 5.3.1.9
   D-glucose-6-phosphate ⇌ D-fructose-6-phosphate  (cytosol)

128. D-Mannose-6-phosphate ketol-isomerase, EC 5.3.1.8
   D-mannose-6-phosphate ⇌ D-fructose-6-phosphate  (cytosol)

129. trans-1,2-dihydrobenzene-1,2-diol:NADP+ oxidoreductase, EC 1.3.1.20
   NADP + trans-1,2-Dihydrobenzene-1,2-diol → NADPH + H+ + Catechol  (cytosol)

130. Glycerophosphodiester glycerophosphohydrolase, EC 3.1.4.46
   H2O + Glycerophosphodiester → Alcohol + Glycerol-3-phosphate  (cytosol)

131. G3POA_BS, EC 2.3.1.15
   Glycerol-3-phosphate + 0.1 Palmitoyl-CoA + 0.03 strcoa + 0.03 Myristoyl-CoA + 0.07 fa11coa + 0.17 fa12coa + 0.01 fa1coa + 0.2 fa3coa + 0.34 fa4coa + 0.05 fa6coa ⇌ CoA + 0.01 1ag3p_BS  (cytosol)

132. glycerol-3-phosphate O-acyltransferase, EC 2.3.1.15
   Glycerol-3-phosphate + 0.1 Palmitoyl-CoA + 0.03 strcoa + 0.03 Myristoyl-CoA + 0.07 Iso-C17:0 CoA + 0.17 Anteiso-C17:0 CoA + 0.01 Iso-C14:0 CoA + 0.2 Iso-C15:0 CoA + 0.34 Anteiso-C15:0 CoA + 0.05 Iso-C16:0 CoA ⇌ CoA + 0.01 1ag3p_BS  (cytosol)

133. glycerol-3-phosphate acyltransferase (C12:0), EC 2.3.1.15
   Glycerol-3-phosphate + Dodecanoyl-ACP → ACP + 1-dodecanoyl-sn-glycerol 3-phosphate  (cytosol)

134. tetradecanoyl-ACP:[acyl-carrier-protein] transferase, EC 2.3.1.1
   CoA + Myristoyl-ACP ⇌ Myristoyl-CoA + ACP  (cytosol)

135. myristoyl-glycerol-3-phosphate O-acyltransferase, EC 2.3.1.15
   Glycerol-3-phosphate + Myristoyl-CoA → CoA + 1-tetradecanoyl-sn-glycerol 3-phosphate  (cytosol)

136. 1-tetradecanoyl-sn-glycerol 3-phosphate O-acyltransferase (n-C14:0), EC 2.3.1.51
   Myristoyl-ACP + 1-tetradecanoyl-sn-glycerol 3-phosphate → ACP + 1,2-ditetradecanoyl-sn-glycerol 3-phosphate  (cytosol)

137. 1-tetradec-7-enoyl-sn-glycerol 3-phosphate O-acyltransferase (n-C14:1), EC 2.3.1.51
   Tetradecenoyl-ACP + 1-tetradec-7-enoyl-sn-glycerol 3-phosphate ⇌ ACP + 1,2-ditetradec-7-enoyl-sn-glycerol 3-phosphate  (cytosol)

138. 1-octadec-7-enoyl-sn-glycerol 3-phosphate O-acyltransferase (n-C18:1), EC 2.3.1.51
   Octadecenoyl-ACP + 1-octadec-11-enoyl-sn-glycerol 3-phosphate ⇌ ACP + 1,2-dioctadec-11-enoyl-sn-glycerol 3-phosphate  (cytosol)

139. glycerol-3-phosphate acyltransferase (C14:1), EC 2.3.1.15
   Glycerol-3-phosphate + Tetradecenoyl-ACP ⇌ ACP + 1-tetradec-7-enoyl-sn-glycerol 3-phosphate  (cytosol)

140. glycerol-3-phosphate acyltransferase (C18:1), EC 2.3.1.15
   Glycerol-3-phosphate + Octadecenoyl-ACP ⇌ ACP + 1-octadec-11-enoyl-sn-glycerol 3-phosphate  (cytosol)

141. Lysophospholipase L1 (2-acylglycerophosphotidate, n-C18:1) (periplasm), EC 3.1.1.5
   H2O + 1-octadec-11-enoyl-sn-glycerol 3-phosphate → H+ + Glycerol-3-phosphate + octadecenoate  (cytosol)

142. glycerol-3-phosphate acyltransferase (C14:0), EC 2.3.1.15
   Glycerol-3-phosphate + Myristoyl-ACP → ACP + 1-tetradecanoyl-sn-glycerol 3-phosphate  (cytosol)

143. Lysophospholipase L1 (2-acylglycerophosphotidate, n-C14:0) (periplasm), EC 3.1.1.5
   H2O + 1-tetradecanoyl-sn-glycerol 3-phosphate → H+ + Glycerol-3-phosphate + Myristic acid  (cytosol)

144. glycerol-3-phosphate acyltransferase (C16:0), EC 2.3.1.15
   Glycerol-3-phosphate + Palmitoyl-ACP → ACP + 1-hexadecanoyl-sn-glycerol 3-phosphate  (cytosol)

145. 1-hexadecanoyl-sn-glycerol 3-phosphate O-acyltransferase (n-C16:0), EC 2.3.1.51
   Palmitoyl-ACP + 1-hexadecanoyl-sn-glycerol 3-phosphate → ACP + 1,2-dihexadecanoyl-sn-glycerol 3-phosphate  (cytosol)

146. Lysophospholipase L1 (2-acylglycerophosphotidate, n-C16:0) (periplasm), EC 3.1.1.5
   H2O + 1-hexadecanoyl-sn-glycerol 3-phosphate → H+ + Glycerol-3-phosphate + Palmitate  (cytosol)

147. glycerol-3-phosphate acyltransferase (C16:1), EC 2.3.1.15
   Glycerol-3-phosphate + Hexadecenoyl-ACP → ACP + 1-hexadec-9-enoyl-sn-glycerol 3-phosphate  (cytosol)

148. 1-hexadec-7-enoyl-sn-glycerol 3-phosphate O-acyltransferase (n-C16:1), EC 2.3.1.51
   Hexadecenoyl-ACP + 1-hexadec-9-enoyl-sn-glycerol 3-phosphate → ACP + 1,2-dihexadec-9-enoyl-sn-glycerol 3-phosphate  (cytosol)